Organism: Hirschia baltica ATCC 49814. Proteins placed by automatic annotation (unreviewed entries).

Sub-pathway: AMP from IMP
Step 1 of 2: adenylosuccinate synthase (EC 6.3.4.4). Genes: purA (Hbal_2389, C6XNC5)
  IMP + L-aspartate + GTP = N(6)-(1,2-dicarboxyethyl)-AMP + GDP + phosphate + 2 H(+) [RHEA:15753]
Step 2 of 2: adenylosuccinate lyase (EC 4.3.2.2). Genes: Hbal_0610 (C6XNQ9)
  N(6)-(1,2-dicarboxyethyl)-AMP = fumarate + AMP [RHEA:16853]
  (2S)-2-[5-amino-1-(5-phospho-beta-D-ribosyl)imidazole-4-carboxamido]succinate = 5-amino-1-(5-phospho-beta-D-ribosyl)imidazole-4-carboxamide + fumarate [RHEA:23920]

Pathway: AMP biosynthesis via de novo pathway (purine metabolism) in Hirschia baltica ATCC 49814.
